Organism: Theobroma cacao
Source: CocoaCyc enzyme list, placed on PMN pathways by enzyme name (computationally predicted pathway/genome database)

Steps:
1. urate + NADH + H+ + dioxygen => (S)-5-hydroxyisourate + NAD+ + H2O (EC 1.14.13.113)
   enzyme: FAD-dependent urate hydroxylase, encoded by Thecc.02G057600, Thecc.03G243700
2. (S)-5-hydroxyisourate + H2O => (S)-2-oxo-4-hydroxy-4-carboxy-5-ureidoimidazoline + H+ (EC 3.5.2.17)
   enzyme: 5-hydroxyisourate hydrolase, encoded by Thecc.03G001300
3. H+ + (S)-2-oxo-4-hydroxy-4-carboxy-5-ureidoimidazoline => (S)-(+)-allantoin + CO2 (EC 4.1.1.97)
   enzyme: 5-hydroxy-2-oxo-4-ureido-2,5-dihydro-1H imidazole-5-carboxylate decarboxylase, encoded by Thecc.03G001300

Genes (3): Thecc.02G057600, Thecc.03G243700, Thecc.03G001300

The pathway described above is: urate conversion to allantoin II

Identifier: PWY-7394
Pathway class: Urate Degradation
Linked pathways: (S)-(+)-allantoin -> Allantoin Degradation
Evidence in the reference record: computational

Summary (from the reference record of this pathway):
Summary from MetaCyc:

The purine degradation pathway plays an important role in nitrogen metabolism in most organisms. The final product of de novo purine biosynthesis, IMP, is degraded through sequential enzymatic steps into urate, which contains a high level of nitrogen [PMID 11891236] (see purine nucleotides degradation II (aerobic)). In most organisms, including some bacteria, plants, and certain animals, urate is metabolized via a common pathway, producing the stereospecific form (S)-(+)-allantoin as the final product [PMID 16317038]. Some organisms that are not able to degrade urate include humans, apes, birds and reptiles [PMID 16462750].

It has previously been thought that allantoin is formed from urate in a single step, catalyzed by urate oxidase. However, it is now established that the process involves three different enzymes [PMID 16462750]. In the first step of the pathway urate is oxidized to (S)-5-hydroxyisourate. There are four analogous types of urate hydroxylase enzymes, all of which hydroxylate urate to (S)-5-hydroxyisourate. The first type, encoded by the G-10284 gene, was discovered in Glycine max [PMID 16593585]. The other three types are represented by the HpxO from Klebsiella pneumoniae [PMID 19260710], HpyO from Xanthomonas campestris [PMID 23760935], and PuuD from Agrobacterium tumefaciens [PMID 26349049].

(S)-5-hydroxyisourate is relatively unstable, and indeed decomposes in vitro to yield allantoin. However, this spontaneous reaction is unlikely to be physiologically relevant, because spontaneous decomposition yields racemic allantoin, while organisms contain mostly the (S)-(+)-allantoin enantiomer.

An enzyme that catalyzes the hydrolysis of the N1-C6 bond of (S)-5-hydroxyisourate, forming (S)-2-oxo-4-hydroxy-4-carboxy-5-ureidoimidazoline, has been discovered and isolated from Glycine max [PMID 10567345]. An enzyme that catalyzes the decarboxylation of (S)-2-oxo-4-hydroxy-4-carboxy-5-ureidoimidazoline to (S)-(+)-allantoin was first discovered in mouse [PMID 16462750] and eventually purified from Klebsiella pneumoniae [PMID 20826786].
